Organism: Pusillimonas T7-7, genome GCF_000209655.1 (Betaproteobacteria); 7 of 9 orthologous groups of one pathway present.

- FolE2, GTP cyclohydrolase II (COG1469; EC 3.5.4.16): PT7_RS02245 (WP_013741553.1, 273 aa)
  GTP + H2O = 7,8-dihydroneopterin 3'-triphosphate + formate + H(+)
- NIF3, GTP cyclohydrolase II (COG0327; EC 3.5.4.16): PT7_RS15160 (WP_013744171.1, 258 aa)
  GTP + H2O = 7,8-dihydroneopterin 3'-triphosphate + formate + H(+)
- FolB, Dihydroneopterin aldolase (COG1539; EC 4.1.2.25): PT7_RS11935 (WP_013743513.1, 119 aa)
  7,8-dihydroneopterin = 6-hydroxymethyl-7,8-dihydropterin + glycolaldehyde
- FolK, 7,8-dihydro-6-hydroxymethylpterin-pyrophosphokinase (COG0801; EC 2.7.6.3): PT7_RS00275 (WP_013741147.1, 163 aa)
  6-hydroxymethyl-7,8-dihydropterin + ATP = (7,8-dihydropterin-6-yl)methyl diphosphate + AMP + H(+)
- FolP, Dihydropteroate synthase (COG0294; EC 2.5.1.15): PT7_RS00540 (WP_041682479.1, 280 aa)
  (7,8-dihydropterin-6-yl)methyl diphosphate + 4-aminobenzoate = 7,8-dihydropteroate + diphosphate
- FolC, Folylpolyglutamate synthase/Dihydrofolate synthase (COG0285; EC 6.3.2.12;EC 6.3.2.17): PT7_RS04965 (WP_013742095.1, 469 aa)
  7,8-dihydropteroate + L-glutamate + ATP = 7,8-dihydrofolate + ADP + phosphate + H(+); (6S)-5,6,7,8-tetrahydrofolyl-(gamma-L-Glu)(n) + L-glutamate + ATP = (6S)-5,6,7,8-tetrahydrofolyl-(gamma-L-Glu)(n+1) + ADP + phosphate + H(+)
- FolA, Dihydrofolate reductase (COG0262; EC 1.5.1.3): PT7_RS10500 (WP_013743224.1, 166 aa)
  (6S)-5,6,7,8-tetrahydrofolate + NADP(+) = 7,8-dihydrofolate + NADPH + H(+)
Not found in this genome: FolE (COG0302), PhoA (COG1785)

Pathway or system: Folate biosynthesis.
